Organism: Grimontia sedimenti. Proteins placed by automatic annotation (unreviewed entries).

Member: N-acetylmuramic acid 6-phosphate etherase (EC 4.2.1.126). Genes: murQ (G5S52_22435, A0A6M1RJI0)
  N-acetyl-D-muramate 6-phosphate + H2O = N-acetyl-D-glucosamine 6-phosphate + (R)-lactate [RHEA:26410]

Pathway: N-acetylmuramate degradation (amino-sugar metabolism) in Grimontia sedimenti.
